Protein glycosylation in Amycolatopsis decaplanina DSM 44594

Class: Protein modification. Proteins placed by automatic annotation (unreviewed entries).

Other members. Genes: H074_04089 (M2YP64)
